# Glycine, serine and threonine metabolism - Bifidobacterium pseudolongum
KEGG pathway bpsp00260
Organism: Bifidobacterium pseudolongum (Prokaryotes > Bacteria > Actinomycetota > Bifidobacterium)
The steps and any description are KEGG's general ones. This genome's genes are matched to them by orthology.
Class: Metabolism > Amino acid metabolism

## Threonine biosynthesis, aspartate => homoserine => threonine (module M00018, complete in this genome)
(1) L-Aspartate => 4-Phospho-L-aspartate. ATP + L-Aspartate <=> ADP + 4-Phospho-L-aspartate (R00480, EC 2.7.2.4). Catalysed by aspartate kinase: AH67_01055.
(2) 4-Phospho-L-aspartate => L-Aspartate 4-semialdehyde. L-Aspartate 4-semialdehyde + Orthophosphate + NADP+ <=> 4-Phospho-L-aspartate + NADPH + H+ (R02291, EC 1.2.1.11). Catalysed by aspartate-semialdehyde dehydrogenase: AH67_01065.
(3) L-Aspartate 4-semialdehyde <=> L-Homoserine. L-Homoserine + NAD+ <=> L-Aspartate 4-semialdehyde + NADH + H+ (R01773, EC 1.1.1.3). Catalysed by homoserine dehydrogenase: AH67_07700. Alternatively: L-Homoserine + NADP+ <=> L-Aspartate 4-semialdehyde + NADPH + H+ (R01775, EC 1.1.1.3). Catalysed by homoserine dehydrogenase: AH67_07700.
(4) L-Homoserine => O-Phospho-L-homoserine. ATP + L-Homoserine <=> ADP + O-Phospho-L-homoserine (R01771, EC 2.7.1.39). Catalysed by homoserine kinase: AH67_07695.
(5) O-Phospho-L-homoserine => L-Threonine. O-Phospho-L-homoserine + H2O <=> L-Threonine + Orthophosphate (R01466, EC 4.2.3.1). Catalysed by threonine synthase: AH67_04025.

## Serine biosynthesis, glycerate-3P => serine (module M00020, complete in this genome)
(1) 3-Phospho-D-glycerate <=> 3-Phosphonooxypyruvate. 3-Phospho-D-glycerate + NAD+ <=> 3-Phosphonooxypyruvate + NADH + H+ (R01513, EC 1.1.1.95). Catalysed by D-3-phosphoglycerate dehydrogenase / 2-oxoglutarate reductase: AH67_06530.
(2) 3-Phosphonooxypyruvate <=> O-Phospho-L-serine. O-Phospho-L-serine + 2-Oxoglutarate <=> 3-Phosphonooxypyruvate + L-Glutamate (R04173, EC 2.6.1.52). Catalysed by phosphoserine aminotransferase: AH67_02500.
(3) O-Phospho-L-serine => L-Serine. O-Phospho-L-serine + H2O <=> L-Serine + Orthophosphate (R00582, EC 3.1.3.3). Catalysed by phosphoserine phosphatase: AH67_03510.

## Further reactions
  L-Serine => Pyruvate. L-Serine <=> Pyruvate + Ammonia (R00220, EC 4.3.1.17, 4.3.1.19). Catalysed by L-serine dehydratase: AH67_05595; threonine dehydratase: AH67_08490.
  L-Serine + L-Homocysteine => L-Cystathionine. L-Serine + L-Homocysteine <=> L-Cystathionine + H2O (R01290, EC 4.2.1.22). Catalysed by cystathionine beta-synthase: AH67_03185.
  Dihydrolipoylprotein => Lipoylprotein. Dihydrolipoylprotein + NAD+ <=> Lipoylprotein + NADH + H+ (R03815, EC 1.8.1.4). Catalysed by dihydrolipoyl dehydrogenase: AH67_03835.
  L-Threonine <=> Glycine. L-Threonine <=> Glycine + Acetaldehyde (R00751, EC 4.1.2.48). Catalysed by threonine aldolase: AH67_03405.
  Glycine <=> L-Allothreonine. L-Allothreonine <=> Glycine + Acetaldehyde (R06171, EC 4.1.2.48). Catalysed by threonine aldolase: AH67_03405.
  L-Threonine => 2-Oxobutanoate. L-Threonine <=> 2-Oxobutanoate + Ammonia (R00996, EC 4.3.1.19). Catalysed by threonine dehydratase: AH67_08490.
  L-Serine => L-Cysteine. L-Serine + Hydrogen sulfide <=> L-Cysteine + H2O (R00891, EC 4.2.1.22). Catalysed by cystathionine beta-synthase: AH67_03185.
  L-Serine => L-Tryptophan. L-Serine + Indoleglycerol phosphate <=> L-Tryptophan + D-Glyceraldehyde 3-phosphate + H2O (R02722, EC 4.2.1.20). Catalysed by tryptophan synthase alpha chain: AH67_04280; tryptophan synthase beta chain: AH67_04275.
  D-Glycerate => 2-Phospho-D-glycerate. D-Glycerate + ATP <=> 2-Phospho-D-glycerate + ADP (R08572, EC 2.7.1.165). Catalysed by glycerate 2-kinase: AH67_06280.
  2-Phospho-D-glycerate <=> 3-Phospho-D-glycerate (R01518, EC 5.4.2.11). Catalysed by 2,3-bisphosphoglycerate-dependent phosphoglycerate mutase: AH67_02465, AH67_04090.

## Other genes on the map
  AH67_07395: glycine cleavage system protein H [K02437]

## Modules complete in this genome
  Serine biosynthesis, glycerate-3P => serine (M00020)
  Threonine biosynthesis, aspartate => homoserine => threonine (M00018)
